Transport in Pseudomonas hussainii JCM 19513
Subsystem of EMBL GEMs Pseudomonas hussainii JCM 19513, a genome-scale metabolic model of Pseudomonas hussainii JCM 19513. It holds 40 reactions and 43 genes.
The model file names no subsystems; reactions are grouped by the subsystem or pathway that their identifiers have in BiGG, VMH, KEGG or MetaCyc, so a group may be only a fragment of its pathway.

1. 2 Phosphoglycolate transport inout via proton symport (2PGLYCt6)
   H+ [extracellular space] + 2-Phosphoglycolate [extracellular space] ⇌ 2-Phosphoglycolate [cytosol] + H+ [cytosol]

2. Cadminum transport out via antiport (CD2t4)
   Cadmium [cytosol] + H+ [extracellular space] + Potassium [extracellular space] → H+ [cytosol] + Potassium [cytosol] + Cadmium [extracellular space]

3. Cobalt (Co+2) transport via diffusion (extracellular to cytoplasm) (COBALTt5)
   Co2+ [cytosol] ⇌ Co2+ [extracellular space]

4. Copper export via ATPase (Cut1), EC 3.6.3.4
   ATP [cytosol] + Cu2+ [cytosol] + H2O [cytosol] → ADP [cytosol] + H+ [cytosol] + Phosphate [cytosol] + Cu2+ [extracellular space]
   Genes: WP_074867080.1 or WP_083394266.1

5. D-alanine transport via proton symport (DALAt2r)
   D-Alanine [extracellular space] + H+ [extracellular space] ⇌ D-Alanine [cytosol] + H+ [cytosol]
   Genes: WP_074868731.1

6. Dextrin transport in via proton symport (DEXTRINt2)
   H+ [extracellular space] + Dextrin [extracellular space] → H+ [cytosol] + Dextrin [cytosol]

7. Iron (II) transport via ABC system (FE2abc)
   ATP [cytosol] + H2O [cytosol] + Fe2+ [extracellular space] → ADP [cytosol] + Fe2+ [cytosol] + H+ [cytosol] + Phosphate [cytosol]
   Genes: WP_083394353.1

8. Ferric iron uptake, plasma membrane (FE3t)
   Fe3+ [extracellular space] → Fe3+ [cytosol]
   Genes: WP_074866730.1

9. Iron  III  dicitrate transport via ABC system (FEDCabc)
   ATP [cytosol] + H2O [cytosol] + 2 Citrate [extracellular space] + Fe3+ [extracellular space] → ADP [cytosol] + 2 Citrate [cytosol] + Fe3+ [cytosol] + H+ [cytosol] + Phosphate [cytosol]
   Genes: WP_074869700.1

10. D-fructose transport via PEP:Pyr PTS (FRUpts)
   Phosphoenolpyruvate [cytosol] + D-Fructose [extracellular space] → D-Fructose 1-phosphate [cytosol] + Pyruvate [cytosol]
   Genes: WP_071871102.1 and WP_071871995.1 and WP_074870503.1

11. Na+/glutamate symport (GLUt4)
   L-Glutamate [extracellular space] + Sodium [extracellular space] → L-Glutamate [cytosol] + Sodium [cytosol]
   Genes: WP_074864155.1

12. Glycine transport via ABC system (GLYabcpp)
   ATP [cytosol] + H2O [cytosol] + Glycine [periplasm] → ADP [cytosol] + Glycine [cytosol] + H+ [cytosol] + Phosphate [cytosol]
   Genes: WP_071872022.1 and WP_074870389.1 and WP_074870391.1 and WP_074870393.1

13. Glycine betaine transport via proton symport, reversible (GLYBt2r)
   Glycine betaine [extracellular space] + H+ [extracellular space] ⇌ Glycine betaine [cytosol] + H+ [cytosol]

14. Hexadecanoate transport via proton symport (HDCAt2pp)
   H+ [periplasm] + Hexadecanoate (n-C16:0) [periplasm] → H+ [cytosol] + Hexadecanoate (n-C16:0) [cytosol]
   Genes: WP_074867805.1 or WP_074869819.1

15. L isoleucine reversible transport via proton symport (ILEt2r)
   H+ [extracellular space] + L-Isoleucine [extracellular space] ⇌ H+ [cytosol] + L-Isoleucine [cytosol]
   Genes: WP_074866846.1

16. Potassium transport via uniport (facilitated diffusion) (Kt1)
   Potassium [extracellular space] → Potassium [cytosol]
   Genes: WP_074866354.1

17. L leucine reversible transport via proton symport (LEUt2r)
   H+ [extracellular space] + L-Leucine [extracellular space] ⇌ H+ [cytosol] + L-Leucine [cytosol]
   Genes: WP_074866846.1

18. L-leucine transport in via sodium symport (LEUt4rpp)
   L-Leucine [periplasm] + Sodium [periplasm] ⇌ L-Leucine [cytosol] + Sodium [cytosol]
   Genes: WP_074866846.1

19. Maltose transport via ABC system (MALTabc), EC 3.6.3.19
   ATP [cytosol] + H2O [cytosol] + Maltose [extracellular space] → ADP [cytosol] + H+ [cytosol] + Maltose [cytosol] + Phosphate [cytosol]
   Genes: WP_071870315.1 and WP_071870316.1 and WP_074866182.1 and WP_074866808.1 and WP_074867041.1

20. Maltohexaose transport via ABC system (MALTHXabc)
   ATP [cytosol] + H2O [cytosol] + Maltohexaose [extracellular space] → ADP [cytosol] + H+ [cytosol] + Maltohexaose [cytosol] + Phosphate [cytosol]
   Genes: WP_071870315.1 and WP_071870316.1 and WP_074866182.1 and WP_074866808.1 and WP_074867041.1

21. Maltotriose transport via ABC system (MALTTRabc), EC 3.6.3
   ATP [cytosol] + H2O [cytosol] + Maltotriose [extracellular space] → ADP [cytosol] + H+ [cytosol] + Maltotriose [cytosol] + Phosphate [cytosol]
   Genes: WP_071870315.1 and WP_071870316.1 and WP_074866182.1 and WP_074866808.1 and WP_074867041.1

22. MAN6P transport inout via proton symport (MAN6Pt6)
   H+ [extracellular space] + D-Mannose 6-phosphate [extracellular space] ⇌ H+ [cytosol] + D-Mannose 6-phosphate [cytosol]

23. Magnesium transport in/out via permease (no H+) (MGt5)
   Magnesium [extracellular space] → Magnesium [cytosol]
   Genes: WP_071871992.1 or WP_071872110.1

24. NADH: quinone oxidoreductas, NQR-type (NADHNQR)
   4 H+ [cytosol] + Sodium [cytosol] + NADH [cytosol] + Ubiquinone-8 [cytosol] → NAD+ [cytosol] + Ubiquinol-8 [cytosol] + 3 H+ [periplasm] + Sodium [periplasm]
   Genes: WP_071872721.1 and WP_074867450.1 and WP_074867464.1 and WP_074867465.1 and WP_074867467.1 and WP_074867469.1

25. Ammonia ireversible transport (periplasm) (NH4tpp_1)
   H+ [periplasm] + Ammonium [periplasm] → H+ [cytosol] + Ammonium [cytosol]
   Genes: WP_074868041.1

26. Nickel transport via ABC system (NIabc), EC 3.6.3.24
   ATP [cytosol] + H2O [cytosol] + Nickel [extracellular space] → ADP [cytosol] + H+ [cytosol] + Nickel [cytosol] + Phosphate [cytosol]

27. Nitrate transport in via proton symport (NO3t2)
   H+ [extracellular space] + Nitrate [extracellular space] → H+ [cytosol] + Nitrate [cytosol]
   Genes: WP_074869768.1

28. O-antigen unit (O5) translocase (OAO5t3pp)
   H+ [periplasm] + Undecaprenyl diphosphate galactose-rhamnose-mannose-abequose-acetyl [cytosol] → H+ [cytosol] + Undecaprenyl diphosphate galactose-rhamnose-mannose-abequose-acetyl [periplasm]

29. O-antigen unit (O5) translocase (OAO5t3ex)
   Undecaprenyl diphosphate galactose-rhamnose-mannose-abequose-acetyl [periplasm] → Undecaprenyl diphosphate galactose-rhamnose-mannose-abequose-acetyl [extracellular space]

30. Octadecanoate transport via proton symport (OCDCAt2pp)
   H+ [periplasm] + Octadecanoate (n-C18:0) [periplasm] → H+ [cytosol] + Octadecanoate (n-C18:0) [cytosol]
   Genes: WP_074866802.1

31. Octadecenoate transport via proton symport (OCDCEAt2pp)
   H+ [periplasm] + Octadecenoate (n-C18:1) [periplasm] → H+ [cytosol] + Octadecenoate (n-C18:1) [cytosol]
   Genes: WP_074866802.1

32. Phosphate transport in/out via three Na+ symporter (PIt7)
   3 Sodium [extracellular space] + Phosphate [extracellular space] → 3 Sodium [cytosol] + Phosphate [cytosol]
   Genes: WP_074868916.1

33. Ferredoxin:NAD oxidoreductase ( 2 protons traslocation) (RNF)
   3 H+ [cytosol] + NAD+ [cytosol] + Ferredoxin (reduced form 4:2) [cytosol] → NADH [cytosol] + 2 H+ [extracellular space] + Ferredoxin (oxidized form 4:2) [cytosol]
   Genes: WP_071871967.1 and WP_071872147.1 and WP_071873456.1 and WP_074865683.1 and WP_074865685.1 and WP_074865688.1

34. Sulfate transport in via proton symport (SO4t2)
   H+ [extracellular space] + Sulfate [extracellular space] → H+ [cytosol] + Sulfate [cytosol]
   Genes: WP_074866224.1

35. Sulfur diffusion (St)
   Sulfur [extracellular space] ⇌ Sulfur [cytosol]
   Genes: none (spontaneous)

36. Thymine transport inout via proton symport (THMt6)
   H+ [extracellular space] + Thymine [extracellular space] ⇌ H+ [cytosol] + Thymine [cytosol]

37. Trehalose transport via PEP:Pyr PTS (TREpts), EC 2.7.1.69
   Phosphoenolpyruvate [cytosol] + Trehalose [extracellular space] → Pyruvate [cytosol] + Alpha,alpha'-Trehalose 6-phosphate [cytosol]

38. Uracil transport in via proton symport (URAt2)
   H+ [extracellular space] + Uracil [extracellular space] → H+ [cytosol] + Uracil [cytosol]
   Genes: WP_074866945.1

39. Urate permease (URATEt_1)
   H+ [extracellular space] + Urate [extracellular space] ⇌ H+ [cytosol] + Urate [cytosol]

40. L valine reversible transport via proton symport (VALt2r)
   H+ [extracellular space] + L-Valine [extracellular space] ⇌ H+ [cytosol] + L-Valine [cytosol]
   Genes: WP_074866846.1

Genes: WP_074867080.1, WP_083394266.1, WP_074868731.1, WP_083394353.1, WP_074866730.1, WP_074869700.1, WP_071871102.1, WP_071871995.1, WP_074870503.1, WP_074864155.1, WP_071872022.1, WP_074870389.1, WP_074870391.1, WP_074870393.1, WP_074867805.1, WP_074869819.1, WP_074866846.1, WP_074866354.1, WP_071870315.1, WP_071870316.1, WP_074866182.1, WP_074866808.1, WP_074867041.1, WP_071871992.1, WP_071872110.1, WP_071872721.1, WP_074867450.1, WP_074867464.1, WP_074867465.1, WP_074867467.1, WP_074867469.1, WP_074868041.1, WP_074869768.1, WP_074866802.1, WP_074868916.1, WP_071871967.1, WP_071872147.1, WP_071873456.1, WP_074865683.1, WP_074865685.1, WP_074865688.1, WP_074866224.1, WP_074866945.1